RNA biosynthesis > transcriptional regulation > transcriptional co-activator (BET/GTE)
Citrus clementina, MapMan bin assignment (PLAZA 5.0)

Identifier: 15.5.52
Parent bin: RNA biosynthesis > transcriptional regulation

Genes assigned to this bin (9):
LOC18034204, LOC18037754, LOC18045499, LOC18049155, LOC18051319, LOC18051526, LOC18052249, LOC18053174, LOC18053993
